AMP biosynthesis via de novo pathway in Fontibacillus panacisegetis

Class: Purine metabolism. Proteins placed by automatic annotation (unreviewed entries).

Sub-pathway: AMP from IMP
Step 1 of 2: adenylosuccinate synthase (EC 6.3.4.4). Genes: purA (SAMN04488542_11189, A0A1G7LDL0), purA (FHR92_002421, A0A7W3STS2)
  IMP + L-aspartate + GTP = N(6)-(1,2-dicarboxyethyl)-AMP + GDP + phosphate + 2 H(+) [RHEA:15753]
Step 2 of 2: adenylosuccinate lyase (EC 4.3.2.2). Genes: SAMN04488542_11229 (A0A1G7LRX6), FHR92_000855 (A0A7W3SQM1)
  (2S)-2-[5-amino-1-(5-phospho-beta-D-ribosyl)imidazole-4-carboxamido]succinate = 5-amino-1-(5-phospho-beta-D-ribosyl)imidazole-4-carboxamide + fumarate [RHEA:23920]
  N(6)-(1,2-dicarboxyethyl)-AMP = fumarate + AMP [RHEA:16853]
